A KEGG organism pathway
Organism: Shewanella sp. FDAARGOS_354 (Prokaryotes > Bacteria > other Gammaproteobacteria > Shewanella)
Genes are placed on KEGG's reference pathway by orthology. The organism may not use every step.

## Reaction sequence 1
1) GTP => 2,5-Diamino-6-(5-phospho-D-ribosylamino)pyrimidin-4(3H)-one. GTP + 4 H2O <=> Formate + 2,5-Diamino-6-(5-phospho-D-ribosylamino)pyrimidin-4(3H)-one + 2 Orthophosphate (R00425, EC 3.5.4.25). Catalysed by GTP cyclohydrolase II: ribA (CEQ32_02335); 3,4-dihydroxy 2-butanone 4-phosphate synthase / GTP cyclohydrolase II: ribB (CEQ32_21780).
2) 2,5-Diamino-6-(5-phospho-D-ribosylamino)pyrimidin-4(3H)-one => 5-Amino-6-(5'-phosphoribosylamino)uracil. 2,5-Diamino-6-(5-phospho-D-ribosylamino)pyrimidin-4(3H)-one + H2O <=> 5-Amino-6-(5'-phosphoribosylamino)uracil + Ammonia (R03459, EC 3.5.4.26). Catalysed by diaminohydroxyphosphoribosylaminopyrimidine deaminase / 5-amino-6-(5-phosphoribosylamino)uracil reductase: ribD (CEQ32_21770).
3) 5-Amino-6-(5'-phosphoribosylamino)uracil => 5-Amino-6-(5'-phospho-D-ribitylamino)uracil. 5-Amino-6-(5'-phospho-D-ribitylamino)uracil + NADP+ <=> 5-Amino-6-(5'-phosphoribosylamino)uracil + NADPH + H+ (R03458, EC 1.1.1.193). Catalysed by diaminohydroxyphosphoribosylaminopyrimidine deaminase / 5-amino-6-(5-phosphoribosylamino)uracil reductase: ribD.
4) 5-Amino-6-(5'-phospho-D-ribitylamino)uracil => 5-Amino-6-(1-D-ribitylamino)uracil. 5-Amino-6-(5'-phospho-D-ribitylamino)uracil + H2O <=> 5-Amino-6-(1-D-ribitylamino)uracil + Orthophosphate (R07280, EC 3.1.3.104). Catalysed by FMN hydrolase / 5-amino-6-(5-phospho-D-ribitylamino)uracil phosphatase: CEQ32_18470.
5) New starting compound: D-Ribulose 5-phosphate => L-3,4-Dihydroxybutan-2-one 4-phosphate. D-Ribulose 5-phosphate <=> L-3,4-Dihydroxybutan-2-one 4-phosphate + Formate (R07281, EC 4.1.99.12). Catalysed by 3,4-dihydroxy 2-butanone 4-phosphate synthase: ribB (CEQ32_16870); 3,4-dihydroxy 2-butanone 4-phosphate synthase / GTP cyclohydrolase II: ribB.
6) 5-Amino-6-(1-D-ribitylamino)uracil + L-3,4-Dihydroxybutan-2-one 4-phosphate => 6,7-Dimethyl-8-(D-ribityl)lumazine. 5-Amino-6-(1-D-ribitylamino)uracil + L-3,4-Dihydroxybutan-2-one 4-phosphate <=> 6,7-Dimethyl-8-(D-ribityl)lumazine + 2 H2O + Orthophosphate (R04457, EC 2.5.1.78). Catalysed by 6,7-dimethyl-8-ribityllumazine synthase: CEQ32_21785.
7) 6,7-Dimethyl-8-(D-ribityl)lumazine => Riboflavin. 2 6,7-Dimethyl-8-(D-ribityl)lumazine <=> Riboflavin + 5-Amino-6-(1-D-ribitylamino)uracil (R00066, EC 2.5.1.9). Catalysed by riboflavin synthase: CEQ32_04120, CEQ32_21775.
8) Riboflavin => FMN. ATP + Riboflavin <=> ADP + FMN (R00549, EC 2.7.1.26). Catalysed by riboflavin kinase / FMN adenylyltransferase: CEQ32_21505.
9) FMN => FAD. ATP + FMN <=> Diphosphate + FAD (R00161, EC 2.7.7.2). Catalysed by riboflavin kinase / FMN adenylyltransferase: CEQ32_21505.

## Further reactions
* FMN => Riboflavin. FMN + H2O <=> Riboflavin + Orthophosphate (R00548, EC 3.1.3.102). Catalysed by FMN hydrolase / 5-amino-6-(5-phospho-D-ribitylamino)uracil phosphatase: CEQ32_18470.
* Riboflavin => Reduced riboflavin. Reduced riboflavin + NADP+ <=> Riboflavin + NADPH + H+ (R05707, EC 1.5.1.41). Catalysed by NAD(P)H-flavin reductase: CEQ32_13605.
* FMN => Reduced FMN. Reduced FMN + NAD+ <=> FMN + NADH + H+ (R05705, EC 1.5.1.41). Catalysed by NAD(P)H-flavin reductase: CEQ32_13605.
* Dimethylallyl phosphate + Reduced FMN => Prenylated FMNH2. Dimethylallyl phosphate + Reduced FMN <=> Prenylated FMNH2 + Orthophosphate (R11225, EC 2.5.1.129). Catalysed by flavin prenyltransferase: CEQ32_20440.
* Riboflavin => Reduced riboflavin. Reduced riboflavin + NAD+ <=> Riboflavin + NADH + H+ (R09750, EC 1.5.1.41). Catalysed by NAD(P)H-flavin reductase: CEQ32_13605.
* Dimethylallyl diphosphate => Dimethylallyl phosphate. Dimethylallyl diphosphate + H2O <=> Dimethylallyl phosphate + Orthophosphate (R12896, EC 3.6.1.-). Catalysed by ADP-ribose diphosphatase: CEQ32_20060; phosphatase NudJ: CEQ32_03020.

## Compounds on the reference map, across all species
FAD; GTP; FMN; D-Ribulose 5-phosphate; Dimethylallyl diphosphate; Riboflavin; Ribitol; Reduced riboflavin; 5-Amino-6-(5'-phosphoribosylamino)uracil; 2,5-Diamino-6-(5-phospho-D-ribosylamino)pyrimidin-4(3H)-one; FADH2; Prenol; Lumichrome; Reduced FMN; Dimethylbenzimidazole; 6,7-Dimethyl-8-(D-ribityl)lumazine; 5-Amino-6-(5'-phospho-D-ribitylamino)uracil; 5-Amino-6-(1-D-ribitylamino)uracil; 7-Hydroxy-6-methyl-8-ribityllumazine; L-3,4-Dihydroxybutan-2-one 4-phosphate; 2-Amino-5-formylamino-6-(5-phospho-D-ribosylamino)pyrimidin-4(3H)-one; 2,5-Diamino-6-(5-phospho-D-ribitylamino)pyrimidin-4(3H)-one; Dimethylallyl phosphate; Prenylated FMNH2

This pathway is Riboflavin metabolism - Shewanella sp. FDAARGOS_354.
KEGG pathway shf00740
Class: Metabolism > Metabolism of cofactors and vitamins

## Modules complete in this genome
* Riboflavin biosynthesis, plants and bacteria, GTP => riboflavin/FMN/FAD (M00125)

## Related pathways
* Pentose phosphate pathway; Pentose and glucuronate interconversions; Purine metabolism; Porphyrin metabolism; Terpenoid backbone biosynthesis
